RNA processing > RNA homeostasis > Exosome complex > associated co-factor activities > regulatory cofactor (RIPR)
Lotus japonicus, MapMan bin assignment (MapMan store resource 543)

Identifier: 16.4.2.2.8
Parent bin: RNA processing > RNA homeostasis > Exosome complex > associated co-factor activities

Genes assigned to this bin (1):
- lotjagi3g1v0243200
